Heme O biosynthesis in Mucilaginibacter pedocola

Class: Porphyrin-containing compound metabolism. Proteins placed by automatic annotation (unreviewed entries).

Sub-pathway: heme O from protoheme
Step 1 of 1: heme o synthase (EC 2.5.1.141). Genes: ctaB (BC343_14165, A0A1S9P8T9)
  heme b + (2E,6E)-farnesyl diphosphate + H2O = Fe(II)-heme o + diphosphate [RHEA:28070]
